AMP biosynthesis via de novo pathway in Ideonella dechloratans

Class: Purine metabolism. Proteins placed by automatic annotation (unreviewed entries).

Sub-pathway: AMP from IMP
Step 1 of 2: adenylosuccinate synthase (EC 6.3.4.4). Genes: purA (F7Q92_14030, A0A643FB13)
  IMP + L-aspartate + GTP = N(6)-(1,2-dicarboxyethyl)-AMP + GDP + phosphate + 2 H(+) [RHEA:15753]
Step 2 of 2: adenylosuccinate lyase (EC 4.3.2.2). Genes: purB (F7Q92_17295, A0A643FBQ4)
  N(6)-(1,2-dicarboxyethyl)-AMP = fumarate + AMP [RHEA:16853]
  (2S)-2-[5-amino-1-(5-phospho-beta-D-ribosyl)imidazole-4-carboxamido]succinate = 5-amino-1-(5-phospho-beta-D-ribosyl)imidazole-4-carboxamide + fumarate [RHEA:23920]
